Lysosome - Cupriavidus campinensis
KEGG pathway ccam04142
Organism: Cupriavidus campinensis (Prokaryotes > Bacteria > Betaproteobacteria > Cupriavidus)
Derived from the reference map by orthology, which does not show that the pathway is active here.
Class: Cellular Processes > Transport and catabolism

[Genes]
- M5D45_24005: formylglycine-generating enzyme family protein [K13444; EC 1.8.3.7]
- M5D45_17875: glycoside hydrolase family 2 protein [K01192; EC 3.2.1.25]
